volatile esters biosynthesis (during fruit ripening)

Organism: Zea mays CML103
Source: MaizeGDB_E2P2_CML103 E2P2 pathway table (computationally predicted pathway/genome database)

Reactions in order:
1. butan-1-ol + acetyl-CoA => butyl acetate + coenzyme A (EC 2.3.1.84; RXN-12362)
   enzyme: alcohol O-acetyltransferase, encoded by Zm00021ab026050, Zm00021ab071440, Zm00021ab275120, Zm00021ab383290, Zm00021ab411800, Zm00021ab411810, Zm00021ab438120
2. benzyl alcohol + benzoyl-CoA => benzyl benzoate + coenzyme A (EC 2.3.1.196; RXN-6724)
   enzyme: benzyl alcohol O-benzoyltransferase, encoded by Zm00021ab025640, Zm00021ab026130, Zm00021ab044490, Zm00021ab088590, Zm00021ab113430, Zm00021ab168900, Zm00021ab178400, Zm00021ab230450, Zm00021ab281350, Zm00021ab385880, Zm00021ab385890, Zm00021ab393370, Zm00021ab393400
3. benzoyl-CoA + butan-1-ol => butyl benzoate + coenzyme A (EC 2.3.1.84; RXN-18667)
   no enzyme is linked to this step in the database
4. propanoyl-CoA + butan-1-ol => butyl propanoate + coenzyme A (EC 2.3.1.84; RXN-18668)
   no enzyme is linked to this step in the database
5. acetyl-CoA + propan-1-ol => propyl acetate + coenzyme A (EC 2.3.1.84; RXN-18669)
   no enzyme is linked to this step in the database
6. propanoyl-CoA + ethanol => ethyl propanoate + coenzyme A (EC 2.3.1.84; RXN-18670)
   no enzyme is linked to this step in the database
7. benzoyl-CoA + propan-1-ol => propyl benzoate + coenzyme A (EC 2.3.1.84; RXN-18671)
   no enzyme is linked to this step in the database

Genes (20): Zm00021ab026050, Zm00021ab071440, Zm00021ab275120, Zm00021ab383290, Zm00021ab411800, Zm00021ab411810, Zm00021ab438120, Zm00021ab025640, Zm00021ab026130, Zm00021ab044490, Zm00021ab088590, Zm00021ab113430, Zm00021ab168900, Zm00021ab178400, Zm00021ab230450, Zm00021ab281350, Zm00021ab385880, Zm00021ab385890, Zm00021ab393370, Zm00021ab393400

Identifier: PWY-6801
Synonyms: ethylene-stimulated fruit ester biosynthesis
Pathway class: Metabolic Clusters; Phenylpropanoid Derivative Biosynthesis
Expected taxonomic range: Viridiplantae
Expected taxonomic range: Viridiplantae
References: PMID 21450321, 9177311, 20189207

Summary (from the reference record of this pathway):
The plant hormone ethylene plays an important role in the fruit ripening stages of climacteric fruits. It triggers the formation of complex sets of flavor and aroma volatiles at specific stages of fruit ripening [PMID 9177311]. In kiwi fruits, volatile esters are formed by the action of acyltransferases belonging to BAHD (benzyl alcohol-acetyl-, anthocyanin-O-hydroxy-cinnamoyl-, anthranilate-N-hydroxycinnamoyl/benzoyl-, deacetyl-vindoline) superfamily. The BAHD proteins use Coenzyme A (CoA)-thioesters as acyl donors, and one sub group of alcohol acyltransferases produce volatile esters that are associated with fruity aroma. The alcohol acylation of ripening specific acyltransferases was molecularly analyzed [PMID 21450321]. The fruit ester profiles of the kiwifruit cultivars reach peak levels at the soft end of their eating firmness stage [PMID 9177311]. Methylsulfanyl alkanoate and benzoate esters are part of the volatile profiles of kiwifruit [PMID 20189207]. ethanol is the major alcohol detected in kiwi cultivars and nearly 50% of volatile esters are ethyl esters. About this pathway The changes of volatile profiles in response to ethylene is well researched, and the above pathway documents the volatile ester formation during specific fruit ripening stages. The substrate preferences of the alcohol acyltransferase (AAT) was analyzed and found to be variable in the AAT transcripts of kiwifruit. AT16 possessed benzoyl-CoA:alcohol O-acyltransferase activity and AT9 has an acetyl-CoA:alcohol O-acyltransferase activity. Although ethanol is the main alcohol in ripe kiwifruit, AT16 and AT9 were more reactive with n-butanol as compared to ethanol [PMID 21450321].
